Lipid metabolism > sphingolipid biosynthesis > glycosylinositol phosphorylceramide (GIPC) biosynthesis > GIPC N-acetylglucosamine transferase (GINT1)
Lotus japonicus, MapMan bin assignment (PLAZA 5.0)

Identifier: 5.4.14.4
Parent bin: Lipid metabolism > sphingolipid biosynthesis > glycosylinositol phosphorylceramide (GIPC) biosynthesis

Genes assigned to this bin (1):
- Lj5g0005466
